Organism: Flavobacterium pallidum. Proteins placed by automatic annotation (unreviewed entries).

Sub-pathway: lipid IV(A) from (3R)-3-hydroxytetradecanoyl-[acyl-carrier-protein] and UDP-N-acetyl-alpha-D-glucosamine
Step 2 of 6: UDP-3-O-acyl-N-acetylglucosamine deacetylase (EC 3.5.1.108); 3-hydroxyacyl-[acyl-carrier-protein] dehydratase (EC 4.2.1.59). Genes: lpxC (HYN49_11805, A0A2S1SJE0)
  a UDP-3-O-[(3R)-3-hydroxyacyl]-N-acetyl-alpha-D-glucosamine + H2O = a UDP-3-O-[(3R)-3-hydroxyacyl]-alpha-D-glucosamine + acetate [RHEA:67816]
  a (3R)-hydroxyacyl-[ACP] = a (2E)-enoyl-[ACP] + H2O [RHEA:13097]
Step 6 of 6: tetraacyldisaccharide 4'-kinase (EC 2.7.1.130). Genes: lpxK (HYN49_07470, A0A2S1SHD1)
  a lipid A disaccharide + ATP = a lipid IVA + ADP + H(+) [RHEA:67840]

Pathway: lipid IV(A) biosynthesis (glycolipid biosynthesis) in Flavobacterium pallidum.
